Urea cycle in Nothocercus julius

Class: Nitrogen metabolism. Proteins placed by automatic annotation (unreviewed entries).

Sub-pathway: (N(omega)-L-arginino)succinate from L-aspartate and L-citrulline
Step 1 of 1: argininosuccinate synthase (EC 6.3.4.5). Genes: Ass1 (NOTJUL_R10089, A0A7K7WAV9)
  L-citrulline + L-aspartate + ATP = 2-(N(omega)-L-arginino)succinate + AMP + diphosphate + H(+) [RHEA:10932]
